Organism: Sulfurimonas sediminis. Proteins placed by automatic annotation (unreviewed entries).

Other members. Genes: efp (FJR45_07305, A0A7M1B2M5)

Pathway: polypeptide chain elongation (protein biosynthesis) in Sulfurimonas sediminis.
